AGORA2 Leuconostoc gelidum KCTC 3527: Propanoate metabolism
Organism: Leuconostoc gelidum KCTC 3527
7 reactions and 12 genes.
Reactions are grouped by the subsystem they have in other AGORA2 strains.

1. 2-Hydroxybutyrate:NAD+ Oxidoreductase (2HBO), EC 1.1.1.27
   2-Hydroxybutyrate + Nicotinamide adenine dinucleotide <=> 2-Oxobutanoate + proton + Nicotinamide adenine dinucleotide - reduced  (cytoplasm)
   Genes: EUI_RS0107620
   Rhea 36374; KEGG R01000; MetaNetX MNXR94796

2. ATP:branched-chain-fatty-acid 1-phosphotransferase (BFAPT)
   ATP + proton + Isobutyrate, 2-Methylpropanoate <=> 2-Methylpropanoyl phosphate + ADP  (cytoplasm)
   Genes: WP_010687771.1

3. 3-Oxopropanoate:NADP+ oxidoreductase (decarboxylating, CoA-acetylating) (MMSAD5)
   Coenzyme A + 3-oxopropanoate + Nicotinamide adenine dinucleotide phosphate <=> proton + Malonyl-CoA + Nicotinamide adenine dinucleotide phosphate - reduced  (cytoplasm)
   Genes: WP_010016060.1 or EUI_RS0103315
   MetaNetX MNXR8994

4. Malonyl CoA pyruvate carboxytransferase (MALCOAPYRCT)
   Malonyl-CoA + Pyruvate <=> Acetyl-CoA + Oxaloacetate  (cytoplasm)
   Genes: EUI_RS0105195 or WP_010016593.1
   MetaNetX MNXR14578

5. S 2 Methyl 3 oxopropanoyl CoA pyruvate carboxyltransferase (PYRCT)
   (S)-methylmalonyl-CoA(5-) + Pyruvate <=> Oxaloacetate + Propanoyl-CoA  (cytoplasm)
   Genes: WP_010016593.1 or EUI_RS0105195
   MetaNetX MNXR84576

6. Phosphate acetyltransferase (PTA2), EC 2.3.1.8
   hydrogenphosphate + Propanoyl-CoA => Coenzyme A + Propanoyl phosphate  (cytoplasm)
   Genes: WP_010687844.1 or EUI_RS0108985
   MetaNetX MNXR4501

7. Propionate kinase (PPAKr), EC 2.7.2.1
   ADP + Propanoyl phosphate <=> ATP + Propionate  (cytoplasm)
   Genes: EUI_RS0107385 or EUI_RS0108625 or WP_010687780.1 or WP_010017163.1
   MetaNetX MNXR4375

Genes: EUI_RS0107620, WP_010687771.1, EUI_RS0105195, WP_010016593.1, WP_010016060.1, EUI_RS0103315, EUI_RS0107385, EUI_RS0108625, WP_010687780.1, WP_010017163.1, WP_010687844.1, EUI_RS0108985